# Cell cycle organisation > organelle division > plastid division > thylakoid integrity regulatory factor (FZL)

Organism: Brassica rapa
Source: MapMan bin assignment (PLAZA 5.0)

Genes assigned to this bin (1):
- BraA08t35643Z

Identifier: 13.6.1.7
Parent bin: Cell cycle organisation > organelle division > plastid division
